Cofactor and Prosthetic Group Biosynthesis in Paracoccus sphaerophysae HAMBI 3106
Subsystem of EMBL GEMs Paracoccus sphaerophysae HAMBI 3106, a genome-scale metabolic model of Paracoccus sphaerophysae HAMBI 3106. It holds 112 reactions and 89 genes.
The model file names no subsystems; reactions are grouped by the subsystem or pathway that their identifiers have in BiGG, VMH, KEGG or MetaCyc, so a group may be only a fragment of its pathway.

1. 4-aminobenzoate synthase (ADCL), EC 4.1.3.38
   4-amino-4-deoxychorismate => 4-Aminobenzoate + H+ + Pyruvate  (cytosol)
   Genes: WP_084115931.1

2. Dihydropteroate synthase (DHPS2), EC 2.5.1.15
   4-Aminobenzoate + 6-hydroxymethyl-dihydropterin pyrophosphate => Dihydropteroate + Diphosphate  (cytosol)
   Genes: WP_052042191.1

3. Dihydrofolate synthase (DHFS), EC 6.3.2.17
   ATP + Dihydropteroate + L-Glutamate => ADP + 7,8-Dihydrofolate + H+ + Phosphate  (cytosol)
   Genes: WP_036720992.1

4. Dihydrofolate reductase (DHFR), EC 1.5.1.3
   7,8-Dihydrofolate + H+ + NADPH <=> NADP+ + 5,6,7,8-Tetrahydrofolate  (cytosol)

5. S-adenosylmethione:2-demethylmenaquinone methyltransferase (AMMQT8_2)
   2-Demethylmenaquinone 8 + S-Adenosyl-L-methionine => S-Adenosyl-L-homocysteine + H+ + Menaquinone 8  (cytosol)
   Genes: WP_036719563.1

6. Biotin synthase (ala-L producing) (BTS2)
   L-Cysteine + Dethiobiotin => L-Alanine + Biotin + 2 H+  (cytosol)
   Genes: WP_084115558.1

7. Alanine transaminase (ALATA_L2)
   L-Alanine + Pyridoxal 5'-phosphate => Pyridoxamine 5'-phosphate + Pyruvate  (cytosol)
   Genes: WP_036720686.1

8. Pyridoxamine 5'-phosphate oxidase (PYAM5PO), EC 1.4.3.5
   H2O + O2 + Pyridoxamine 5'-phosphate => Hydrogen peroxide + Ammonium + Pyridoxal 5'-phosphate  (cytosol)
   Genes: WP_036717636.1

9. D-alanine transaminase (ALATA_D2)
   D-Alanine + Pyridoxal 5'-phosphate => Pyridoxamine 5'-phosphate + Pyruvate  (cytosol)
   Genes: WP_036720686.1

10. Biotin synthase (BTS3r), EC 2.8.1.6
   Dethiobiotin + 2 Sulfur <=> Biotin + Hydrogen sulfide  (cytosol)

11. Biotin synthase (BTS4), EC 2.8.1.6
   S-Adenosyl-L-methionine + Dethiobiotin + Sulfur => Biotin + 5'-Deoxyadenosine + H+ + L-Methionine  (cytosol)
   Genes: WP_084115558.1

12. 5'-deoxyadenosine nuclosidase (5DOAN)
   5'-Deoxyadenosine + H2O => 5'-deoxyribose + Adenine  (cytosol)

13. Cyclic pyranopterin monophosphate synthase (CPMPS), EC 4.1.99.18
   GTP + H2O => Cyclic pyranopterin monophosphate + Diphosphate  (cytosol)
   Genes: WP_036718627.1 and WP_036722288.1

14. Molybdopterin synthase (MPTS)
   Cyclic pyranopterin monophosphate + Cu2+ + 2 MoaD Protein with thiocarboxylate => 5 H+ + 2 MoaD Protein with carboxylate + Molybdopterin  (cytosol)
   Genes: WP_036719076.1 and WP_036719078.1

15. Molybdopterin synthase sulfurylase (MPTSS)
   ATP + H+ + MoaD Protein with carboxylate => MoaD Protein with bound AMP + Diphosphate  (cytosol)
   Genes: WP_052042289.1

16. MoaD sulfuration (nadh, assumed) (MOADSUx)
   IscS with bound sulfur + MoaD Protein with bound AMP + NADH => AMP + IscS sulfur acceptor protein + MoaD Protein with thiocarboxylate + NAD+  (cytosol)

17. ISC Cysteine desulfuration (ICYSDS)
   L-Cysteine + IscS sulfur acceptor protein => L-Alanine + IscS with bound sulfur  (cytosol)
   Genes: WP_036717704.1

18. Molybdopterin adenylyltransferase (MPTAT), EC 2.7.7.75
   ATP + H+ + Molybdopterin => Adenylated molybdopterin + Diphosphate  (cytosol)
   Genes: WP_036721653.1

19. Bis-molybdenum cofactor synthase (BMOCOS)
   Molybdenum cofactor + Adenylated molybdopterin => AMP + Bis-molybdenum cofactor + Cu2+  (cytosol)
   Genes: WP_036722290.1

20. Bis-molybdopterin guanine dinucleotide synthase (single GDP) (BMOGDS1)
   Bis-molybdenum cofactor + GTP + H+ => Bis-molybdopterin mono-guanine dinucleotide + Diphosphate  (cytosol)
   Genes: WP_052041924.1

21. Bis-molybdopterin guanine dinucleotide synthase (BMOGDS2)
   Bis-molybdopterin mono-guanine dinucleotide + GTP + H+ => Bis-molybdopterin guanine dinucleotide + Diphosphate  (cytosol)
   Genes: WP_052041924.1

22. Molybdenum cofactor synthase (MOCOS)
   2 H+ + Molybdate + Adenylated molybdopterin => AMP + Cu2+ + H2O + Molybdenum cofactor  (cytosol)
   Genes: WP_036722290.1

23. 3,4-Dihydroxy-2-butanone-4-phosphate synthase (DB4PS), EC 4.1.99.12
   D-Ribulose 5-phosphate => 3,4-dihydroxy-2-butanone 4-phosphate + Formate + H+  (cytosol)
   Genes: WP_036718417.1 or WP_036719974.1

24. Riboflavin synthase (RBFSa), EC 2.5.1.78
   4-(1-D-Ribitylamino)-5-aminouracil + 3,4-dihydroxy-2-butanone 4-phosphate => 6,7-Dimethyl-8-(1-D-ribityl)lumazine + 2 H2O + Phosphate  (cytosol)
   Genes: WP_036718419.1

25. Riboflavin synthase (RBFSb), EC 2.5.1.9
   2 6,7-Dimethyl-8-(1-D-ribityl)lumazine => 4-(1-D-Ribitylamino)-5-aminouracil + Riboflavin  (cytosol)
   Genes: WP_036718412.1 or WP_036718419.1

26. Riboflavin kinase (RBFK), EC 2.7.1.26
   ATP + Riboflavin => ADP + FMN + H+  (cytosol)
   Genes: WP_036715987.1

27. FMN adenylyltransferase (FMNAT), EC 2.7.7.2
   ATP + FMN + H+ => FAD + Diphosphate  (cytosol)
   Genes: WP_036715987.1

28. FMN reductase (FMNRx), EC 1.5.1.42
   FMN + H+ + NADH => Reduced FMN + NAD+  (cytosol)
   Genes: WP_036718580.1

29. FMN reductase (FMNRx2), EC 1.5.1.39
   FMN + H+ + NADPH => Reduced FMN + NADP+  (cytosol)
   Genes: WP_036718580.1

30. 1,4-dihydroxy-2-napthoyl-CoA synthase (DHNCOAS)
   H+ + O-Succinylbenzoyl-CoA => 1,4-dihydroxy-2-napthoyl-CoA + H2O  (cytosol)

31. 1,4-dihydroxy-2-napthoyl-CoA thioesterase (DHNCOAT)
   1,4-dihydroxy-2-napthoyl-CoA + H2O => CoA + 1,4-Dihydroxy-2-naphthoate + H+  (cytosol)
   Genes: WP_036721367.1

32. 1,4-dihydroxy-2-naphthoate octaprenyltransferase (DHNAOT4), EC 2.5.1.74
   1,4-Dihydroxy-2-naphthoate + H+ + All-trans-Octaprenyl diphosphate => 2-Demethylmenaquinol 8 + CO2 + Diphosphate  (cytosol)

33. 1-Deoxy-D-xylulose kinase (DXYLK), EC 2.7.1
   ATP + 1-deoxy-D-xylulose => ADP + 1-deoxy-D-xylulose 5-phosphate + H+  (cytosol)
   Genes: WP_036718428.1

34. 1-deoxy-D-xylulose reductoisomerase (DXPRIi), EC 1.1.1.267
   1-deoxy-D-xylulose 5-phosphate + H+ + NADPH => 2-C-methyl-D-erythritol 4-phosphate + NADP+  (cytosol)
   Genes: WP_036717776.1

35. 2-C-methyl-D-erythritol 4-phosphate cytidylyltransferase (MEPCT), EC 2.7.7.60
   2-C-methyl-D-erythritol 4-phosphate + CTP + H+ => 4-(cytidine 5'-diphospho)-2-C-methyl-D-erythritol + Diphosphate  (cytosol)

36. 4-(cytidine 5'-diphospho)-2-C-methyl-D-erythritol kinase (CDPMEK), EC 2.7.1.148
   4-(cytidine 5'-diphospho)-2-C-methyl-D-erythritol + ATP => 2-phospho-4-(cytidine 5'-diphospho)-2-C-methyl-D-erythritol + ADP + H+  (cytosol)
   Genes: WP_036717453.1

37. 2-C-methyl-D-erythritol 2,4-cyclodiphosphate synthase (MECDPS), EC 4.6.1.12
   2-phospho-4-(cytidine 5'-diphospho)-2-C-methyl-D-erythritol => 2-C-methyl-D-erythritol 2,4-cyclodiphosphate + CMP  (cytosol)
   Genes: WP_036715993.1

38. 2C-methyl-D-erythritol 2,4 cyclodiphosphate dehydratase (MECDPDH2)
   2-C-methyl-D-erythritol 2,4-cyclodiphosphate + NADH => 1-hydroxy-2-methyl-2-(E)-butenyl 4-diphosphate + H2O + NAD+  (cytosol)
   Genes: WP_036716511.1

39. 1-hydroxy-2-methyl-2-(E)-butenyl 4-diphosphate reductase (dmpp) (DMPPS), EC 1.17.1.2
   H+ + 1-hydroxy-2-methyl-2-(E)-butenyl 4-diphosphate + NADH => Dimethylallyl diphosphate + H2O + NAD+  (cytosol)
   Genes: WP_036715926.1 or WP_036717681.1

40. Dimethylallyltranstransferase (DMATT), EC 2.5.1.1
   Dimethylallyl diphosphate + Isopentenyl diphosphate => Geranyl diphosphate + Diphosphate  (cytosol)
   Genes: WP_036720212.1 or WP_036720302.1 or WP_052042203.1

41. Geranyltranstransferase (GRTT), EC 2.5.1.10
   Geranyl diphosphate + Isopentenyl diphosphate => Farnesyl diphosphate + Diphosphate  (cytosol)
   Genes: WP_036720212.1 or WP_036720302.1 or WP_052042203.1

42. Heme O synthase (HEMEOS), EC 2.5.1.-
   Farnesyl diphosphate + H2O + Protoheme => Heme O + Diphosphate  (cytosol)
   Genes: WP_036722205.1

43. Octaprenyl pyrophosphate synthase (OCTDPS), EC 2.5.1.90
   Farnesyl diphosphate + 5 Isopentenyl diphosphate => All-trans-Octaprenyl diphosphate + 5 Diphosphate  (cytosol)
   Genes: WP_036720212.1

44. Undecaprenyl diphosphate synthase (UDCPDPS), EC 2.5.1, 2.5.1.31, 2.5.1.
   Farnesyl diphosphate + 8 Isopentenyl diphosphate => 8 Diphosphate + Undecaprenyl diphosphate  (cytosol)
   Genes: WP_036717778.1

45. Isopentenyl-diphosphate D-isomerase (IPDDI), EC 5.3.3.2
   Isopentenyl diphosphate <=> Dimethylallyl diphosphate  (cytosol)
   Genes: WP_052042204.1

46. 1-hydroxy-2-methyl-2-(E)-butenyl 4-diphosphate reductase (ipdp) (IPDPS), EC 1.17.1.2
   H+ + 1-hydroxy-2-methyl-2-(E)-butenyl 4-diphosphate + NADH => H2O + Isopentenyl diphosphate + NAD+  (cytosol)
   Genes: WP_036715926.1 or WP_036717681.1

47. Pyridoxine 5'-phosphate synthase (PDX5PS)
   1-deoxy-D-xylulose 5-phosphate + NAD+ + O-Phospho-4-hydroxy-L-threonine => CO2 + H+ + 2 H2O + NADH + Pyridoxine 5'-phosphate + Phosphate  (cytosol)
   Genes: WP_036717075.1 and WP_036717420.1

48. Pyridoxine 5'-phosphate oxidase (PDX5POi), EC 1.4.3.5
   O2 + Pyridoxine 5'-phosphate => Hydrogen peroxide + Pyridoxal 5'-phosphate  (cytosol)
   Genes: WP_036717636.1

49. Thiazole phosphate synthesis (THZPSN)
   ATP + L-Cysteine + 1-deoxy-D-xylulose 5-phosphate + L-Tyrosine => 4-Methyl-5-(2-phosphoethyl)-thiazole + L-Alanine + AMP + CO2 + H+ + H2O + Diphosphate + 4-Hydroxy-benzyl alcohol  (cytosol)
   Genes: WP_036722415.1 or WP_036722418.1

50. Thiamine-phosphate diphosphorylase (TMPPP), EC 2.5.1.3
   2-Methyl-4-amino-5-hydroxymethylpyrimidine diphosphate + 4-Methyl-5-(2-phosphoethyl)-thiazole + H+ => Diphosphate + Thiamin monophosphate  (cytosol)
   Genes: WP_084116011.1

51. Thiamine-phosphate kinase (TMPK), EC 2.7.4.16
   ATP + Thiamin monophosphate => ADP + Thiamine diphosphate  (cytosol)

52. Erythrose 4-phosphate dehydrogenase (E4PD), EC 1.2.1.72
   D-Erythrose 4-phosphate + H2O + NAD+ <=> 4-Phospho-D-erythronate + 2 H+ + NADH  (cytosol)
   Genes: WP_036717096.1

53. Erythronate 4-phosphate (4per) dehydrogenase (PERD), EC 1.1.1.290
   4-Phospho-D-erythronate + NAD+ <=> H+ + NADH + 2-Oxo-3-hydroxy-4-phosphobutanoate  (cytosol)

54. O-Phospho-4-hydroxy-L-threonine:2-oxoglutarate aminotransferase (OHPBAT), EC 2.6.1.52
   L-Glutamate + 2-Oxo-3-hydroxy-4-phosphobutanoate <=> 2-Oxoglutarate + O-Phospho-4-hydroxy-L-threonine  (cytosol)

55. 4-Hydroxy-L-threonine synthase (4HTHRS), EC 4.2.3.1
   H2O + O-Phospho-4-hydroxy-L-threonine => 4-Hydroxy-L-threonine + Phosphate  (cytosol)
   Genes: WP_036722214.1

56. 4-Hydroxy-L-threonine kinase (4HTHRK), EC 2.7.1
   4-Hydroxy-L-threonine + ATP => ADP + H+ + O-Phospho-4-hydroxy-L-threonine  (cytosol)

57. GDP diphosphokinase (GDPDPK), EC 2.7.6.5
   ATP + GDP => AMP + H+ + Guanosine 3',5'-bis(diphosphate)  (cytosol)
   Genes: WP_036719343.1

58. Guanosine-3',5'-bis(diphosphate) 3'-diphosphatase (PPGPPDP), EC 3.1.7.2
   H2O + Guanosine 3',5'-bis(diphosphate) => GDP + Diphosphate  (cytosol)
   Genes: WP_036719343.1

59. Gamma-glutamylcysteine synthetase (GLUCYS), EC 6.3.2.2
   ATP + L-Cysteine + L-Glutamate => ADP + Gamma-L-Glutamyl-L-cysteine + H+ + Phosphate  (cytosol)

60. Glutathione synthetase (GTHS), EC 6.3.2.3
   ATP + Gamma-L-Glutamyl-L-cysteine + Glycine => ADP + Reduced glutathione + H+ + Phosphate  (cytosol)
   Genes: WP_036719683.1

61. Formaldehyde glutathione ligase (spontaneous) (FALGTHLs), EC 4.4.1.22
   Formaldehyde + Reduced glutathione <=> Hydroxymethylglutathione  (cytosol)
   Genes: none (spontaneous)

62. Formaldehyde dehydrogenase (FALDH2), EC 1.1.1, 1.1.1.284
   Hydroxymethylglutathione + NAD+ <=> S-Formylglutathione + H+ + NADH  (cytosol)
   Genes: WP_036716253.1

63. S-Formylglutathione hydralase (SFGTHi), EC 3.1.2.12
   S-Formylglutathione + H2O => Formate + Reduced glutathione + H+  (cytosol)
   Genes: WP_036716249.1

64. Glutathione oxidoreductase (GTHOr), EC 1.8.1.7
   Oxidized glutathione + H+ + NADPH <=> 2 Reduced glutathione + NADP+  (cytosol)
   Genes: WP_036719630.1

65. Glutathione hydralase (periplasmic) (GTHRDHpp), EC 3.4.19, 3.4.19.13
   Reduced glutathione + H2O => Cys-Gly + L-Glutamate  (periplasm)

66. GTP cyclohydrolase I (GTPCI), EC 3.5.4.16
   GTP + H2O => 2-Amino-4-hydroxy-6-(erythro-1,2,3-trihydroxypropyl)dihydropteridine triphosphate + Formate + H+  (cytosol)
   Genes: WP_036720473.1

67. Dihydroneopterin triphosphate pyrophosphatase (DNTPPA), EC 3.6.1.67
   2-Amino-4-hydroxy-6-(erythro-1,2,3-trihydroxypropyl)dihydropteridine triphosphate + H2O => Dihydroneopterin monophosphate + H+ + Diphosphate  (cytosol)
   Genes: WP_036717469.1 or WP_036718950.1 or WP_036720863.1 or WP_052041797.1 or WP_084115918.1

68. Dihydroneopterin monophosphate dephosphorylase (DNMPPA), EC 3.6.1.-
   Dihydroneopterin monophosphate + H2O => Dihydroneopterin + Phosphate  (cytosol)
   Genes: WP_036717469.1 or WP_052041797.1 or WP_084115918.1

69. Dihydroneopterin aldolase reversible (DHNPA2r), EC 4.1.2.25
   Dihydroneopterin <=> 6-hydroxymethyl dihydropterin + Glycolaldehyde  (cytosol)
   Genes: WP_036720890.1

70. 6-hydroxymethyl-dihydropterin pyrophosphokinase (HPPK2), EC 2.7.6.3
   6-hydroxymethyl dihydropterin + ATP => 6-hydroxymethyl-dihydropterin pyrophosphate + AMP + H+  (cytosol)
   Genes: WP_052042052.1

71. GTP cyclohydrolase II (25drapp) (GTPCII2), EC 3.5.4.25
   GTP + 3 H2O => 2,5-Diamino-6-(ribosylamino)-4-(3H)-pyrimidinone 5'-phosphate + Formate + 2 H+ + Diphosphate  (cytosol)
   Genes: WP_036718417.1 or WP_036719974.1

72. Diaminohydroxyphosphoribosylaminopryrimidine deaminase (25drapp) (DHPPDA2), EC 3.5.4.26
   2,5-Diamino-6-(ribosylamino)-4-(3H)-pyrimidinone 5'-phosphate + H+ + H2O => 5-Amino-6-(5'-phosphoribosylamino)uracil + Ammonium  (cytosol)
   Genes: WP_036718461.1

73. 5-amino-6-(5-phosphoribosylamino)uracil reductase (APRAUR), EC 1.1.1.193
   5-Amino-6-(5'-phosphoribosylamino)uracil + H+ + NADPH => 5-Amino-6-(5'-phosphoribitylamino)uracil + NADP+  (cytosol)
   Genes: WP_036718461.1

74. Pyrimidine phosphatase (PMDPHT), EC 3.1.3.-
   5-Amino-6-(5'-phosphoribitylamino)uracil + H2O => 4-(1-D-Ribitylamino)-5-aminouracil + Phosphate  (cytosol)

75. GTP diphosphokinase (GTPDPK), EC 2.7.6.5
   ATP + GTP => AMP + Guanosine 3'-diphosphate 5'-triphosphate + H+  (cytosol)
   Genes: WP_036719343.1

76. Guanosine 3'-diphosphate 5'-triphosphate 3'-diphosphatase (GDPTPDP), EC 3.1.7.2
   Guanosine 3'-diphosphate 5'-triphosphate + H2O => GTP + Diphosphate  (cytosol)
   Genes: WP_036719343.1

77. Hydroxymethylpyrimidine kinase (ATP) (HMPK1), EC 2.7.1.49
   4-Amino-5-hydroxymethyl-2-methylpyrimidine + ATP => 4-Amino-2-methyl-5-phosphomethylpyrimidine + ADP + H+  (cytosol)
   Genes: WP_036722410.1

78. Phosphomethylpyrimidine kinase (PMPK), EC 2.7.4.7
   4-Amino-2-methyl-5-phosphomethylpyrimidine + ATP => 2-Methyl-4-amino-5-hydroxymethylpyrimidine diphosphate + ADP  (cytosol)
   Genes: WP_036722410.1

79. Lipoyl(octanoyl) transferase (LIPOCT)
   H+ + Octanoyl-ACP (n-C8:0ACP) => Acyl carrier protein + Octanoate (protein bound)  (cytosol)
   Genes: WP_084115293.1

80. Lipoate synthase (LIPOS)
   [4Fe-4S] iron-sulfur cluster + 2 S-Adenosyl-L-methionine + H+ + NAD+ + Octanoate (protein bound) => [2Fe-2S] iron-sulfur cluster + 2 5'-Deoxyadenosine + 2 Fe2+ + Lipoate (protein bound) + 2 L-Methionine + NADH  (cytosol)
   Genes: WP_036719619.1

81. Biotin synthase (BTS5)
   [2Fe-2S] iron-sulfur cluster + S-Adenosyl-L-methionine + Dethiobiotin => [2Fe-1S] desulfurated iron-sulfur cluster + Biotin + 5'-Deoxyadenosine + H+ + L-Methionine  (cytosol)
   Genes: WP_084115558.1

82. SUF [2Fe-2S] regeneration (S2FE2SR)
   [2Fe-1S] desulfurated iron-sulfur cluster + ATP + H2O + SufBCD scaffold complex + SufSE with bound sulfur => ADP + 5 H+ + Phosphate + SufBCD with bound [2Fe-2S] cluster + SufSE sulfur acceptor complex  (cytosol)
   Genes: WP_036717706.1 and WP_036717708.1 and WP_036717710.1 and WP_036717718.1 and WP_036718371.1

83. SUF [2Fe-2S] Synthesis II (S2FE2SS2)
   ATP + FADH2 + 2 Fe2+ + H2O + SufBCD with bound [2Fe-2S] cluster + 2 SufSE with bound sulfur => ADP + FAD + 7 H+ + Phosphate + SufBCD with two bound [2Fe-2S] clusters + 2 SufSE sulfur acceptor complex  (cytosol)

84. SUF [4Fe-4S] Reduction (S4FE4SR)
   FADH2 + 2 H+ + SufBCD with two bound [2Fe-2S] clusters => FAD + SufBCD with bound [4Fe-4S] cluster  (cytosol)
   Genes: WP_036717706.1 and WP_036717708.1 and WP_036717710.1

85. SUF [4Fe-4S] Transfer (S4FE4ST)
   4 H+ + SufBCD with bound [4Fe-4S] cluster => [4Fe-4S] iron-sulfur cluster + SufBCD scaffold complex  (cytosol)

86. SUF Cysteine desulfuration (SCYSDS)
   L-Cysteine + SufSE sulfur acceptor complex => L-Alanine + SufSE with bound sulfur  (cytosol)
   Genes: WP_036717718.1 and WP_036718371.1

87. Ferrochelatase (FCLT), EC 4.99.1.1
   Fe2+ + Protoporphyrin => 2 H+ + Protoheme  (cytosol)
   Genes: WP_036721964.1

88. Sirohydrochlorin ferrochelatase (SHCHF), EC 4.99.1.4
   Fe2+ + Sirohydrochlorin => 3 H+ + Siroheme  (cytosol)
   Genes: WP_084115695.1

89. 3-methyl-2-oxobutanoate hydroxymethyltransferase (MOHMT), EC 2.1.2.11
   3-Methyl-2-oxobutanoate + H2O + 5,10-Methylenetetrahydrofolate => 2-Dehydropantoate + 5,6,7,8-Tetrahydrofolate  (cytosol)

90. 2-dehydropantoate 2-reductase (DPR), EC 1.1.1.169
   2-Dehydropantoate + H+ + NADPH => NADP+ + (R)-Pantoate  (cytosol)
   Genes: WP_036719724.1

91. Pantothenate synthase (PANTS), EC 6.3.2.1
   Beta-Alanine + ATP + (R)-Pantoate => AMP + H+ + (R)-Pantothenate + Diphosphate  (cytosol)
   Genes: WP_036720306.1

92. Pantothenate kinase (PNTK), EC 2.7.1.33
   ATP + (R)-Pantothenate => D-4'-Phosphopantothenate + ADP + H+  (cytosol)
   Genes: WP_036717784.1

93. NAD diphosphatase (NADDP), EC 3.6.1.9
   H2O + NAD+ => AMP + 2 H+ + NMN  (cytosol)
   Genes: WP_036718382.1 or WP_084115947.1

94. NAD kinase (NADK), EC 2.7.1.23
   ATP + NAD+ => ADP + H+ + NADP+  (cytosol)
   Genes: WP_036720683.1

95. NAD synthase (nh3) (NADS1), EC 6.3.1.5
   ATP + Deamino-NAD+ + Ammonium => AMP + H+ + NAD+ + Diphosphate  (cytosol)
   Genes: WP_036720869.1

96. Nicotinamidase (NNAM), EC 3.5.1.19
   H2O + Nicotinamide => Nicotinate + Ammonium  (cytosol)
   Genes: WP_036719890.1

97. Nicotinic acid mononucleotide pyrophosphorylase (NAMNPP), EC 6.3.4.21
   ATP + H2O + Nicotinate + 5-Phospho-alpha-D-ribose 1-diphosphate => ADP + Nicotinate D-ribonucleotide + Phosphate + Diphosphate  (cytosol)
   Genes: WP_084115732.1

98. Phosphopantothenoylcysteine decarboxylase (PPCDC), EC 4.1.1.36
   N-((R)-4-Phosphopantothenoyl)-L-cysteine + H+ => CO2 + Pantetheine 4'-phosphate  (cytosol)
   Genes: WP_052041907.1

99. Pantetheine-phosphate adenylyltransferase (PTPATi), EC 2.7.7.3
   ATP + H+ + Pantetheine 4'-phosphate => Dephospho-CoA + Diphosphate  (cytosol)
   Genes: WP_036717114.1

100. Dephospho-CoA kinase (DPCOAK), EC 2.7.1.24
   ATP + Dephospho-CoA => ADP + CoA + H+  (cytosol)
   Genes: WP_036716279.1

101. Coproporphyrinogen oxidase (O2 required) (CPPPGO), EC 1.3.3.3
   Coproporphyrinogen III + 2 H+ + O2 => 2 CO2 + 2 H2O + Protoporphyrinogen IX  (cytosol)
   Genes: WP_036716266.1 or WP_036716427.1

102. Protoporphyrinogen oxidase (aerobic) (PPPGO), EC 1.3.3.4
   1.5 O2 + Protoporphyrinogen IX => 3 H2O + Protoporphyrin  (cytosol)
   Genes: WP_036716389.1

103. Oxygen Independent coproporphyrinogen-III oxidase (CPPPGO2), EC 1.3.99.22
   2 S-Adenosyl-L-methionine + Coproporphyrinogen III => 2 CO2 + 2 5'-Deoxyadenosine + 2 L-Methionine + Protoporphyrinogen IX  (cytosol)
   Genes: WP_036716266.1 or WP_036716438.1

104. Glutamate-1-semialdehyde aminotransferase (G1SAT), EC 5.4.3.8
   L-Glutamate 1-semialdehyde <=> 5-Amino-4-oxopentanoate  (cytosol)

105. Porphobilinogen synthase (PPBNGS), EC 4.2.1.24
   2 5-Amino-4-oxopentanoate => H+ + 2 H2O + Porphobilinogen  (cytosol)
   Genes: WP_036717852.1

106. Hydroxymethylbilane synthase (HMBS), EC 4.3.1.8
   H2O + 4 Porphobilinogen => Hydroxymethylbilane + 4 Ammonium  (cytosol)
   Genes: WP_052042320.1

107. Uroporphyrinogen-III synthase (UPP3S), EC 4.2.1.75
   Hydroxymethylbilane => H2O + Uroporphyrinogen III  (cytosol)

108. Uroporphyrinogen methyltransferase (UPP3MT), EC 2.1.1.107
   2 S-Adenosyl-L-methionine + Uroporphyrinogen III => 2 S-Adenosyl-L-homocysteine + Dihydrosirohydrochlorin + H+  (cytosol)
   Genes: WP_084115695.1

109. Sirohydrochlorin dehydrogenase (NAD) (SHCHD2), EC 1.3.1.76
   Dihydrosirohydrochlorin + NAD+ => H+ + NADH + Sirohydrochlorin  (cytosol)
   Genes: WP_084115695.1

110. Uroporphyrinogen decarboxylase (uroporphyrinogen III) (UPPDC1), EC 4.1.1.37
   4 H+ + Uroporphyrinogen III => 4 CO2 + Coproporphyrinogen III  (cytosol)
   Genes: WP_052041796.1

111. Glutamyl-tRNA reductase (GLUTRR), EC 1.2.1.70
   L-Glutamyl-tRNA(Glu) + H+ + NADPH => L-Glutamate 1-semialdehyde + NADP+ + TRNA (Glu)  (cytosol)

112. Glutamyl-tRNA synthetase (GLUTRS), EC 6.1.1.24
   ATP + L-Glutamate + TRNA (Glu) => AMP + L-Glutamyl-tRNA(Glu) + Diphosphate  (cytosol)
   Genes: WP_036718388.1 or WP_036719313.1 or WP_036720928.1